Organism: Cannabis sativa
Source: PlantRegMap
Method: promoter scan with the factor's binding motif, no further support

Genes with the motif in their promoter (537):
PK09619.1, PK00547.1_3, PK13778.1, PK03762.1_2, PK05831.1, PK13482.1_2, PK23089.1, PK26021.1, PK00729.1, PK20772.1_2, PK01852.1, PK19647.1_4, PK07163.1, PK06142.1, PK16812.1_3, PK22255.2, PK09653.8_2, PK28297.1_2, PK04373.2, PK06081.1_4, PK00435.1, PK01624.1, PK20128.2_2, PK10426.6, PK06898.1_3,
PK00300.1_5, PK10544.1_2, PK18018.1_2, PK23219.1, PK09324.1_3, PK14075.1, PK20657.1, PK10676.2_3, PK01204.2, PK23963.13_2, PK00124.1, PK03510.1, PK00584.1, PK25171.1_5, PK12961.1, PK02355.1, PK13632.1_2, PK20974.1, PK25005.1_2, PK20973.1_2, PK09530.1, PK26640.1, PK08756.2, PK23569.1, PK18158.1_2,
PK16647.1_3, PK13632.1, PK09470.1, PK16653.1, PK03849.1_2, PK00234.3, PK16554.1_2, PK04754.1, PK23572.1, PK09578.1_2, PK05180.1, PK19048.1, PK10676.2_2, PK10056.2, PK09324.1_2, PK27800.1, PK01841.1, PK27973.1_2, PK09436.1, PK29646.1, PK14796.1_2, PK12326.3, PK17369.6_2, PK22043.1, PK08756.4,
PK19702.1_2, PK20408.1_3, PK23089.1_3, PK21917.2, PK18408.1, PK06538.1, PK01240.1_2, PK02684.2_2, PK14006.1, PK23722.1_3, PK21420.1, PK13327.1, PK21843.1_3, PK02247.3_4, PK28858.1, PK13021.1_3, PK12013.1, PK02681.2, PK28510.1, PK03867.1_2, PK00338.1, PK09999.1_4, PK19632.1, PK21276.1, PK12024.1_2,
PK02725.1_2, PK02647.2_2, PK14970.1, PK14505.1, PK21079.1, PK01380.1, PK11558.2, PK00911.3_2, PK27768.1, PK20201.1, PK10676.2, PK16647.1_2, PK23309.1, PK23401.1_2, PK29055.1, PK06469.1, PK13932.1, PK04346.1_2, PK24282.1_2, PK22294.1, PK26138.1_2, PK20127.1, PK03796.2_3, PK09051.1_4, PK24426.1_3,
PK23722.1_2, PK01240.1, PK08993.2, PK23645.1, PK14796.1_3, PK08360.1_2, PK12275.1, PK19466.3, PK04854.1_7, PK19802.1, PK21815.1_2, PK20544.1_2, PK20665.1, PK24149.1_3, PK11415.1, PK29521.1, PK01103.1, PK10405.2, PK03704.1_2, PK15055.1_2, PK18915.1_24, PK13125.1_3, PK16378.5, PK09518.2, PK06426.1,
PK19330.1, PK21617.1, PK13149.1_4, PK20382.1, PK04278.1, PK13762.1, PK08019.1_6, PK16639.1_2, PK24733.1_2, PK23081.1, PK03654.1, PK29864.1, PK00547.1_5, PK19238.1_2, PK17554.2_2, PK01734.2_2, PK04346.1, PK19208.1, PK05247.1_21, PK16378.3, PK10702.2, PK26591.1, PK18018.2_3, PK02472.2, PK02535.4,
PK24474.1_4, PK28006.1_3, PK00733.1, PK01970.1_25, PK07163.1_2, PK24531.1, PK11512.1, PK15655.1, PK10383.1_2, PK26837.1, PK14676.1_2, PK15422.1, PK00628.1, PK15950.1, PK02590.1_3, PK00164.1, PK04314.1_5, PK27750.1, PK12748.1, PK13056.2_2, PK02684.3_2, PK11394.1, PK05325.1, PK25725.1, PK27150.1_2,
PK20086.1, PK00984.1_2, PK16378.1_2, PK11729.1_2, PK21267.1, PK22632.2, PK06071.1, PK29076.1, PK00137.1, PK19125.1, PK10892.1, PK13985.2_2, PK21129.1_3, PK01917.1, PK09795.1, PK04563.1, PK11930.1_2, PK23383.2_2, PK17540.1, PK20772.1, PK21843.1_4, PK14032.1, PK02428.1_2, PK21688.1_2, PK00733.1_2,
PK00519.1_3, PK15845.1, PK13864.2_2, PK16274.1, PK01023.14_118, PK06796.3, PK08360.1, PK06709.2_2, PK12641.2_2, PK01091.1, PK26313.1, PK06981.1, PK24074.1, PK05875.1, PK00124.1_2, PK20544.1_4, PK08891.1_3, PK14011.2, PK21688.1_4, PK26728.1, PK05575.3, PK16886.1_3, PK09434.1_3, PK27973.1, PK25005.1,
PK16299.1_150, PK13985.2, PK21079.1_2, PK20408.1_2, PK15596.1_5, PK02355.1_2, PK29151.1_2, PK02378.1, PK04437.1_4, PK09009.1_3, PK19374.1_2, PK16299.1_153, PK05017.2_2, PK08140.2_2, PK18765.1_2, PK28062.1, PK08968.1, PK03867.2, PK04527.1, PK24621.1_3, PK18018.1_3, PK16359.2_2, PK28858.1_2, PK15785.2, PK14844.1_5,
PK09072.1_2, PK29864.1_2, PK16933.1, PK12657.1_4, PK20128.2, PK00941.1, PK18122.1, PK09859.2, PK29536.1, PK06898.1_2, PK25523.1_4, PK13073.1, PK27768.1_2, PK08993.1, PK00935.1_3, PK21617.1_2, PK24733.1, PK21524.1, PK21129.1_5, PK04458.1_2, PK07233.1_2, PK22891.1, PK04084.1_2, PK17223.2, PK24796.1,
PK02987.4_77, PK19256.1, PK22333.1, PK17739.1_2, PK29811.1_2, PK14962.2, PK08560.1, PK08360.1_3, PK13069.1_2, PK12363.1_2, PK20949.3, PK16886.1, PK25184.1, PK04188.2, PK03722.2, PK11495.1, PK26484.1_2, PK02129.3_2, PK18018.2_2, PK17832.1_4, PK16359.2, PK25158.1, PK02418.1_3, PK00338.1_3, PK06800.1_2,
PK01108.1, PK20949.1, PK10586.1_6, PK27301.1, PK01429.3_2, PK12363.1, PK21204.1, PK12275.6_2, PK13985.3_2, PK12289.2_3, PK13320.1, PK25215.1, PK05017.2, PK13845.1_3, PK13597.1, PK12804.1, PK27353.2, PK06510.1, PK17554.1_2, PK18765.1, PK10426.1, PK08360.2, PK04759.2_2, PK23301.1, PK18642.1_2,
PK11729.1_6, PK13125.1_2, PK14075.2, PK17834.1_2, PK08527.1, PK25171.1_2, PK14402.1, PK03944.1_4, PK04314.1_6, PK07796.1_3, PK28381.1_2, PK10426.5, PK27948.1, PK08620.1, PK19121.1, PK16931.1, PK02743.1, PK03849.3_2, PK21976.1_9, PK12079.1_4, PK25158.1_2, PK22961.1_3, PK08909.1_3, PK08282.1_4, PK09754.1,
PK10118.1, PK14513.2_2, PK12289.1_3, PK25075.3_4, PK27353.1, PK18642.1, PK09844.1, PK06800.2, PK15398.1, PK23401.1_3, PK22230.1, PK28949.1_2, PK28006.1_2, PK24484.1_2, PK08891.1, PK13006.2, PK13985.3, PK21210.1, PK19256.1_2, PK12814.1_5, PK00955.2, PK27910.1_5, PK03447.1_3, PK06473.2, PK08681.4,
PK12275.2_2, PK09653.8, PK24100.1_3, PK14749.1, PK26467.1, PK25075.2_2, PK00384.1_3, PK23299.1_24, PK19173.3_48, PK05808.1_4, PK04314.2_5, PK25290.1, PK09844.1_2, PK24283.1_2, PK29250.1_2, PK08140.1, PK24474.2_3, PK22598.1_3, PK15055.1, PK22362.1, PK04247.1, PK16886.2, PK18915.1_4, PK05294.2_8, PK09093.4,
PK02987.2_70, PK29811.1, PK09434.1_2, PK29811.1_3, PK12275.6_3, PK12275.1_2, PK12606.1, PK13280.26, PK00984.2, PK03718.1, PK22598.1_2, PK00198.1, PK07899.1_4, PK08360.2_2, PK11658.1, PK08282.1_3, PK02647.2, PK00519.1_4, PK10426.1_2, PK24474.1_2, PK25554.1, PK10867.1_3, PK07412.1, PK04247.1_2, PK13690.1,
PK00256.5, PK14796.1, PK29766.1, PK06614.4_100, PK21276.1_2, PK27750.1_2, PK20029.1_2, PK01235.1, PK11658.1_2, PK02743.2, PK00810.3_3, PK28248.1, PK24474.2_2, PK26439.1_2, PK29301.1, PK16673.1, PK13056.1_3, PK02725.1, PK03718.2, PK23572.1_2, PK20408.2, PK23722.1, PK02118.2, PK02247.2_3, PK05171.1_3,
PK18018.6, PK19208.2, PK17129.1_2, PK14011.5, PK03848.3, PK01734.2, PK29789.1_3, PK05912.1_6, PK03679.2, PK17451.1, PK01518.1, PK04850.2, PK28949.1, PK16812.1, PK01668.1_4, PK02428.2, PK16398.1_2, PK02118.1, PK01429.1_4, PK00281.1_2, PK09619.1_2, PK22002.1, PK29646.1_2, PK24860.1, PK07412.1_2,
PK17627.1, PK19859.2_2, PK11281.3_2, PK23081.2, PK10981.1, PK05272.1_6, PK21128.1, PK23139.1, PK03654.1_2, PK07688.1, PK15422.1_2, PK12275.2, PK01024.1_2, PK12641.2, PK08400.1_3, PK16378.5_2, PK29063.1_2, PK08360.2_3, PK00955.1, PK22730.1_3, PK14970.1_3, PK29678.1_2, PK23187.2, PK16378.1, PK02710.4,
PK27293.1, PK17268.1, PK09072.1, PK06236.1, PK28790.1_2, PK03586.3, PK00584.2, PK16639.1_3, PK03867.1, PK07639.1, PK11930.2_2, PK24621.1

Regulon: PK26982.1 targets
